# Other glycan degradation - Deinococcus geothermalis
KEGG pathway dge00511
Organism: Deinococcus geothermalis (Prokaryotes > Bacteria > Deinococcota > Deinococcus)
Genes are placed on KEGG's reference pathway by orthology. The organism may not use every step.
Class: Metabolism > Glycan biosynthesis and metabolism

[Genes]
Dgeo_0686: glycoside hydrolase, family 20 [K12373; EC 3.2.1.52]
